One subsystem of pAo_NRRL_2217 (panAsp-GEM), a genome-scale metabolic model of Aspergillus oryzae: 19 reactions and 19 genes.

1. Nitrate reductase (NADPH), EC 1.7.1.3
   nitrate + NADPH + hydrogen -> H2O + nitrite + NADP(+)  (cytoplasm)
   Genes: cluster_2971

2. Nitrite reductase, EC 1.7.1.4
   nitrite + 3 NADPH -> H2O + ammonium hydroxide + 3 NADP(+)  (cytoplasm)
   Genes: cluster_672

3. Spontaneous conversion
   H2O + NH3 <-> ammonium hydroxide  (cytoplasm)

4. Nitrate reductase (NADH), EC 1.7.1.1
   nitrate + NADH + hydrogen -> H2O + nitrite + NAD(+)  (cytoplasm)
   Genes: cluster_1251

5. Urea amidolyase, EC 6.3.4.6
   ATP + CO2 + H2O + urea -> ADP + phosphate + urea-1-carboxylate  (cytoplasm)
   Genes: cluster_4892

6. Allophanate hydrolase, EC 3.5.1.54
   urea-1-carboxylate + H2O -> 2 CO2 + 2 NH3  (cytoplasm)
   Genes: cluster_6563

7. Allantoinase, EC 3.5.2.5
   allantoin + H2O <-> allantoate  (cytoplasm)
   Genes: cluster_8082

8. Allantoicase, EC 3.5.3.4
   allantoate + H2O <-> (-)-ureidoglycolate + urea  (peroxisome)
   Genes: cluster_14562

9. Ureidoglycolate hydrolase, EC 4.3.2.3
   (-)-ureidoglycolate -> glyoxylate + urea  (peroxisome)
   Genes: cluster_5303

10. Urease, EC 3.5.1.5
   H2O + urea -> CO2 + 2 NH3  (cytoplasm)
   Genes: cluster_1573

11. Nitrilase, EC 3.5.5.1
   nitrile -> monocarboxylic acid anion + NH3  (cytoplasm)
   Genes: cluster_13072 or cluster_2168 or cluster_3517

12. 2-nitropropane dioxygenase, EC 1.13.11.32
   2 2-nitropropane + oxygen -> 2 acetone + 2 nitrite  (cytoplasm)
   Genes: cluster_11843 or cluster_11937 or cluster_4308 or cluster_7245

13. Carbonic anhydrase, EC 4.2.1.1
   CO2 + H2O -> HCO3  (cytoplasm)
   Genes: cluster_14307

14. Cyanate lyase, EC 4.2.1.104
   cyanate + H2O -> carbamate  (cytoplasm)
   Genes: cluster_9412

15. Spontaneous conversion
   carbamate -> CO2 + NH3  (cytoplasm)

16. Methylaspartate mutase, EC 5.4.99.1
   L-glutamate -> threo-3-methyl-L-aspartate  (cytoplasm)

17. Methylaspartate ammonia-lyase, EC 4.3.1.2
   threo-3-methyl-L-aspartate -> mesaconate + NH3  (cytoplasm)
   Genes: cluster_9138

18. Mesaconate hydratase, EC 4.2.1.34
   H2O + mesaconate -> citramalate  (cytoplasm)

19. Citramalate lyase, EC 4.1.3.22
   citramalate -> acetate + pyruvate  (cytoplasm)

Subsystem: Nitrogen metabolism